A KEGG organism pathway
Organism: Geobacillus sp. Y412MC52 (Prokaryotes > Bacteria > Bacilli > Geobacillus)
Genes are placed on KEGG's reference pathway by orthology. The organism may not use every step.

## Reaction sequence 1
Step 1: Cob(II)yrinate a,c diamide => Adenosyl cobyrinate a,c diamide. 2 ATP + 2 Cob(II)yrinate a,c diamide + [Reduced NADPH---hemoprotein reductase] <=> 2 Triphosphate + 2 Adenosyl cobyrinate a,c diamide + [Oxidized NADPH---hemoprotein reductase] (R12184, EC 2.5.1.17). Catalysed by cob(I)alamin adenosyltransferase: GYMC52_2237; cob(I)alamin adenosyltransferase: GYMC52_1734.
Step 2: Adenosyl cobyrinate a,c diamide => Adenosyl cobyrinate hexaamide. Adenosyl cobyrinate a,c diamide + 4 L-Glutamine + 4 ATP + 4 H2O <=> Adenosyl cobyrinate hexaamide + 4 L-Glutamate + 4 Orthophosphate + 4 ADP (R05225, EC 6.3.5.10). Catalysed by adenosylcobyric acid synthase: GYMC52_1738.
Step 3: Adenosyl cobyrinate hexaamide => Adenosyl cobinamide. ATP + Adenosyl cobyrinate hexaamide + (R)-1-Aminopropan-2-ol <=> ADP + Orthophosphate + Adenosyl cobinamide (R07302, EC 6.3.1.10). Catalysed by adenosylcobinamide-phosphate synthase: GYMC52_2243.
Step 4: Adenosyl cobinamide => Adenosyl cobinamide phosphate. Adenosyl cobinamide + ATP <=> Adenosyl cobinamide phosphate + ADP (R05221, EC 2.7.1.156). Catalysed by adenosylcobinamide kinase / adenosylcobinamide-phosphate guanylyltransferase: GYMC52_2238, GYMC52_2241. Alternatively: Adenosyl cobinamide + GTP <=> Adenosyl cobinamide phosphate + GDP (R06558, EC 2.7.1.156). Catalysed by adenosylcobinamide kinase / adenosylcobinamide-phosphate guanylyltransferase: GYMC52_2238, GYMC52_2241.
- Alternative to steps 3-4: Adenosyl cobyrinate hexaamide => Adenosyl cobinamide phosphate. Adenosyl cobyrinate hexaamide + D-1-Aminopropan-2-ol O-phosphate + ATP <=> Adenosyl cobinamide phosphate + ADP + Orthophosphate (R06529, EC 6.3.1.10). Catalysed by adenosylcobinamide-phosphate synthase: GYMC52_2243.
Step 5: Adenosyl cobinamide phosphate => Adenosine-GDP-cobinamide. Adenosyl cobinamide phosphate + GTP <=> Adenosine-GDP-cobinamide + Diphosphate (R05222, EC 2.7.7.62). Catalysed by adenosylcobinamide kinase / adenosylcobinamide-phosphate guanylyltransferase: GYMC52_2238, GYMC52_2241.
Step 6: New starting compound: Dimethylbenzimidazole => N1-(5-Phospho-alpha-D-ribosyl)-5,6-dimethylbenzimidazole. Nicotinate D-ribonucleotide + Dimethylbenzimidazole <=> Nicotinate + N1-(5-Phospho-alpha-D-ribosyl)-5,6-dimethylbenzimidazole + H+ (R04148, EC 2.4.2.21). Catalysed by nicotinate-nucleotide--dimethylbenzimidazole phosphoribosyltransferase: GYMC52_1736.
Step 7: N1-(5-Phospho-alpha-D-ribosyl)-5,6-dimethylbenzimidazole => alpha-Ribazole. N1-(5-Phospho-alpha-D-ribosyl)-5,6-dimethylbenzimidazole + H2O <=> alpha-Ribazole + Orthophosphate (R04594, EC 3.1.3.73). Catalysed by alpha-ribazole phosphatase: GYMC52_2239.
Step 8: Adenosine-GDP-cobinamide + alpha-Ribazole => Cobamide coenzyme. Cobamide coenzyme + GMP <=> Adenosine-GDP-cobinamide + alpha-Ribazole (R05223, EC 2.7.8.26). Catalysed by adenosylcobinamide-GDP ribazoletransferase: GYMC52_2240.

## Reaction sequence 2
Step 1: L-Glutamyl-tRNA(Glu) => (S)-4-Amino-5-oxopentanoate. L-Glutamyl-tRNA(Glu) + NADPH + H+ <=> (S)-4-Amino-5-oxopentanoate + tRNA(Glu) + NADP+ (R04109, EC 1.2.1.70). Catalysed by glutamyl-tRNA reductase: GYMC52_2683.
Step 2: (S)-4-Amino-5-oxopentanoate => 5-Aminolevulinate. 5-Aminolevulinate <=> (S)-4-Amino-5-oxopentanoate (R02272, EC 5.4.3.8). Catalysed by glutamate-1-semialdehyde 2,1-aminomutase: GYMC52_0477, GYMC52_2678.
Step 3: 5-Aminolevulinate => Porphobilinogen. 2 5-Aminolevulinate <=> Porphobilinogen + 2 H2O (R00036, EC 4.2.1.24). Catalysed by porphobilinogen synthase: GYMC52_2679.
Step 4: Porphobilinogen => Hydroxymethylbilane. 4 Porphobilinogen + H2O <=> Hydroxymethylbilane + 4 Ammonia (R00084, EC 2.5.1.61). Catalysed by hydroxymethylbilane synthase: GYMC52_2681.
Step 5: Hydroxymethylbilane => Uroporphyrinogen III. Hydroxymethylbilane <=> Uroporphyrinogen III + H2O (R03165, EC 4.2.1.75). Catalysed by uroporphyrinogen-III synthase: GYMC52_1771, GYMC52_2680.
Step 6: Uroporphyrinogen III => Coproporphyrinogen III. Uroporphyrinogen III <=> Coproporphyrinogen III + 4 CO2 (R03197, EC 4.1.1.37). Catalysed by uroporphyrinogen decarboxylase: GYMC52_0588.
Step 7: Coproporphyrinogen III => Coproporphyrin III. Coproporphyrinogen III + 3 Oxygen <=> Coproporphyrin III + 3 Hydrogen peroxide (R04178, EC 1.3.3.15). Catalysed by protoporphyrinogen/coproporphyrinogen III oxidase: GYMC52_0590.
Step 8: Coproporphyrin III => Fe-coproporphyrin III. Fe-coproporphyrin III + 2 H+ <=> Coproporphyrin III + Fe2+ (R11329, EC 4.99.1.9). Catalysed by protoporphyrin/coproporphyrin ferrochelatase: GYMC52_0589.
Step 9: Fe-coproporphyrin III => Heme. Fe-coproporphyrin III + 2 Hydrogen peroxide <=> Heme + 2 CO2 + 4 H2O (R11522, EC 1.3.98.5). Catalysed by hydrogen peroxide-dependent heme synthase: GYMC52_3505.

## Reaction sequence 3
Step 1: L-Glutamyl-tRNA(Glu) => (S)-4-Amino-5-oxopentanoate. Reaction R04109 (GYMC52_2683), as in step 1 of reaction sequence 2.
Step 2: (S)-4-Amino-5-oxopentanoate => 5-Aminolevulinate. Reaction R02272 (GYMC52_0477, GYMC52_2678), as in step 2 of reaction sequence 2.
Step 3: 5-Aminolevulinate => Porphobilinogen. Reaction R00036 (GYMC52_2679), as in step 3 of reaction sequence 2.
Step 4: Porphobilinogen => Hydroxymethylbilane. Reaction R00084 (GYMC52_2681), as in step 4 of reaction sequence 2.
Step 5: Hydroxymethylbilane => Uroporphyrinogen III. Reaction R03165 (GYMC52_1771, GYMC52_2680), as in step 5 of reaction sequence 2.
Step 6: Uroporphyrinogen III => Precorrin 2. 2 S-Adenosyl-L-methionine + Uroporphyrinogen III <=> 2 S-Adenosyl-L-homocysteine + Precorrin 2 (R03194, EC 2.1.1.107). Catalysed by uroporphyrin-III C-methyltransferase: GYMC52_0411, GYMC52_1735.
Step 7: Precorrin 2 => Sirohydrochlorin. Precorrin 2 + NAD+ <=> Sirohydrochlorin + NADH + H+ (R03947, EC 1.3.1.76). Catalysed by precorrin-2 dehydrogenase: GYMC52_0404.
Step 8: Sirohydrochlorin => Siroheme. Siroheme + 2 H+ <=> Fe2+ + Sirohydrochlorin (R02864, EC 4.99.1.4). Catalysed by sirohydrochlorin ferrochelatase: GYMC52_0410.

## Reaction sequence 4
Step 1: Uroporphyrinogen III => Precorrin 2. Reaction R03194 (GYMC52_0411, GYMC52_1735), as in step 6 of reaction sequence 3.
Step 2: Precorrin 2 => Sirohydrochlorin. Reaction R03947 (GYMC52_0404), as in step 7 of reaction sequence 3.
Step 3: Sirohydrochlorin => Cobalt-sirohydrochlorin. Sirohydrochlorin + Cobalt ion <=> Cobalt-sirohydrochlorin + 2 H+ (R05807, EC 4.99.1.3). Catalysed by sirohydrochlorin cobaltochelatase: GYMC52_1747.
Step 4: Cobalt-sirohydrochlorin => Cobalt-factor III. Cobalt-sirohydrochlorin + S-Adenosyl-L-methionine <=> Cobalt-factor III + S-Adenosyl-L-homocysteine (R05808, EC 2.1.1.151). Catalysed by precorrin-2/cobalt-factor-2 C20-methyltransferase: GYMC52_1742.
Step 5: Cobalt-factor III => Cobalt-precorrin 4. S-Adenosyl-L-methionine + Cobalt-factor III + Reduced acceptor <=> S-Adenosyl-L-homocysteine + Cobalt-precorrin 4 + Acceptor (R11580, EC 2.1.1.272). Catalysed by cobalt-factor III methyltransferase: GYMC52_1748.
Step 6: Cobalt-precorrin 4 => Cobalt-precorrin 5A. Cobalt-precorrin 4 + S-Adenosyl-L-methionine <=> Cobalt-precorrin 5A + S-Adenosyl-L-homocysteine (R05810, EC 2.1.1.271). Catalysed by precorrin-4/cobalt-precorrin-4 C11-methyltransferase: GYMC52_1741.
Step 7: Cobalt-precorrin 5A => Cobalt-precorrin 5B. Cobalt-precorrin 5A + H2O <=> Cobalt-precorrin 5B + Acetaldehyde (R07772, EC 3.7.1.12). Catalysed by cobalt-precorrin 5A hydrolase: GYMC52_1740.
Step 8: Cobalt-precorrin 5B => Cobalt-precorrin 6. Cobalt-precorrin 5B + S-Adenosyl-L-methionine <=> Cobalt-precorrin 6 + S-Adenosyl-L-homocysteine (R07773, EC 2.1.1.195). Catalysed by cobalt-precorrin-5B (C1)-methyltransferase: GYMC52_1744.
Step 9: Cobalt-precorrin 6 => Cobalt-dihydro-precorrin 6. Cobalt-precorrin 6 + NADH + H+ <=> Cobalt-dihydro-precorrin 6 + NAD+ (R05812, EC 1.3.1.106). Catalysed by precorrin-6A/cobalt-precorrin-6A reductase: GYMC52_1746.
Step 10: Cobalt-dihydro-precorrin 6 => Cobalt-precorrin 7. Cobalt-dihydro-precorrin 6 + S-Adenosyl-L-methionine <=> Cobalt-precorrin 7 + S-Adenosyl-L-homocysteine + CO2 (R07774, EC 2.1.1.196). Catalysed by precorrin-6B C5,15-methyltransferase / cobalt-precorrin-6B C5,C15-methyltransferase: GYMC52_1743.
Step 11: Cobalt-precorrin 7 => Cobalt-precorrin 8. Cobalt-precorrin 7 + S-Adenosyl-L-methionine <=> Cobalt-precorrin 8 + S-Adenosyl-L-homocysteine (R07775, EC 2.1.1.289). Catalysed by precorrin-6B C5,15-methyltransferase / cobalt-precorrin-6B C5,C15-methyltransferase: GYMC52_1743.
Step 12: Cobalt-precorrin 8 <=> Cobyrinate (R05814, EC 5.4.99.60). Catalysed by precorrin-8X/cobalt-precorrin-8 methylmutase: GYMC52_1745.
Step 13: Cobyrinate => Cob(II)yrinate a,c diamide. Cobyrinate + 2 L-Glutamine + 2 ATP + 2 H2O <=> Cob(II)yrinate a,c diamide + 2 L-Glutamate + 2 ADP + 2 Orthophosphate (R05815, EC 6.3.5.11). Catalysed by cobyrinic acid a,c-diamide synthase: GYMC52_1739.

## Reaction sequence 5 (genes listed for only part of it)
Step 1: L-Glutamate => L-Glutamyl-tRNA(Glu). Reaction R05578. No gene is listed for this step.
Step 2: L-Glutamyl-tRNA(Glu) => (S)-4-Amino-5-oxopentanoate. Reaction R04109 (GYMC52_2683), as in step 1 of reaction sequence 2.
Step 3: (S)-4-Amino-5-oxopentanoate => 5-Aminolevulinate. Reaction R02272 (GYMC52_0477, GYMC52_2678), as in step 2 of reaction sequence 2.
Step 4: 5-Aminolevulinate => Porphobilinogen. Reaction R00036 (GYMC52_2679), as in step 3 of reaction sequence 2.
Step 5: Porphobilinogen => Hydroxymethylbilane. Reaction R00084 (GYMC52_2681), as in step 4 of reaction sequence 2.
Step 6: Hydroxymethylbilane => Uroporphyrinogen III. Reaction R03165 (GYMC52_1771, GYMC52_2680), as in step 5 of reaction sequence 2.
Step 7: Uroporphyrinogen III => Coproporphyrinogen III. Reaction R03197 (GYMC52_0588), as in step 6 of reaction sequence 2.
Step 8: Coproporphyrinogen III => Protoporphyrinogen IX. Coproporphyrinogen III + 2 S-Adenosyl-L-methionine <=> Protoporphyrinogen IX + 2 CO2 + 2 L-Methionine + 2 5'-Deoxyadenosine (R06895, EC 1.3.98.3). Catalysed by oxygen-independent coproporphyrinogen III oxidase: GYMC52_0567, GYMC52_2541.
Step 9: Protoporphyrinogen IX => Protoporphyrin. Protoporphyrinogen IX + 3 Oxygen <=> Protoporphyrin + 3 Hydrogen peroxide (R03222, EC 1.3.3.4). Catalysed by protoporphyrinogen/coproporphyrinogen III oxidase: GYMC52_0590.
Step 10: Protoporphyrin => Heme. Protoporphyrin + Fe2+ <=> Heme + 2 H+ (R00310, EC 4.98.1.1). Catalysed by protoporphyrin/coproporphyrin ferrochelatase: GYMC52_0589.

## Reaction sequence 6 (genes listed for only part of it)
Step 1: Uroporphyrinogen III => Precorrin 2. Reaction R03194 (GYMC52_0411, GYMC52_1735), as in step 6 of reaction sequence 3.
Step 2: Precorrin 2 => Precorrin 3A. S-Adenosyl-L-methionine + Precorrin 2 <=> S-Adenosyl-L-homocysteine + Precorrin 3A + H+ (R03948, EC 2.1.1.130). Catalysed by precorrin-2/cobalt-factor-2 C20-methyltransferase: GYMC52_1742.
Step 3: Precorrin 3A => Precorrin 3B. Reaction R05217. No gene is listed for this step.
Step 4: Precorrin 3B => Precorrin 4. Reaction R05180. No gene is listed for this step.
Step 5: Precorrin 4 => Precorrin 5. S-Adenosyl-L-methionine + Precorrin 4 <=> S-Adenosyl-L-homocysteine + Precorrin 5 (R05181, EC 2.1.1.133). Catalysed by precorrin-4/cobalt-precorrin-4 C11-methyltransferase: GYMC52_1741.
Step 6: Precorrin 5 => Precorrin 6X. Reaction R05219. No gene is listed for this step.
Step 7: Precorrin 6X => Precorrin 6Y. Precorrin 6Y + NADP+ <=> Precorrin 6X + NADPH + H+ (R05150, EC 1.3.1.54). Catalysed by precorrin-6A/cobalt-precorrin-6A reductase: GYMC52_1746.
Step 8: Precorrin 6Y => Precorrin 8X. 2 S-Adenosyl-L-methionine + Precorrin 6Y <=> 2 S-Adenosyl-L-homocysteine + Precorrin 8X + CO2 (R05149, EC 2.1.1.132). Catalysed by precorrin-6B C5,15-methyltransferase / cobalt-precorrin-6B C5,C15-methyltransferase: GYMC52_1743.
Step 9: Precorrin 8X <=> Hydrogenobyrinate (R05177, EC 5.4.99.61). Catalysed by precorrin-8X/cobalt-precorrin-8 methylmutase: GYMC52_1745.
Step 10: Hydrogenobyrinate => Hydrogenobyrinate a,c diamide. Hydrogenobyrinate + 2 L-Glutamine + 2 ATP + 2 H2O <=> Hydrogenobyrinate a,c diamide + 2 Orthophosphate + 2 L-Glutamate + 2 ADP (R05224, EC 6.3.5.9). Catalysed by cobyrinic acid a,c-diamide synthase: GYMC52_1739.
Step 11: Hydrogenobyrinate a,c diamide => Cob(II)yrinate a,c diamide. Reaction R05227. No gene is listed for this step.

## Further reactions
- Fe-coproporphyrin III => Heme. Fe-coproporphyrin III + 2 S-Adenosyl-L-methionine <=> Heme + 2 CO2 + 2 5'-Deoxyadenosine + 2 L-Methionine (R12002, EC 1.3.98.6). Catalysed by AdoMet-dependent heme synthase: GYMC52_0696.
- Cob(I)yrinate a,c diamide => Adenosyl cobyrinate a,c diamide. Cob(I)yrinate a,c diamide + ATP <=> Adenosyl cobyrinate a,c diamide + Triphosphate (R05220, EC 2.5.1.17). Catalysed by cob(I)alamin adenosyltransferase: GYMC52_2237; cob(I)alamin adenosyltransferase: GYMC52_1734.
- Uroporphyrinogen I => Coproporphyrinogen I. Uroporphyrinogen I <=> Coproporphyrinogen I + 4 CO2 (R04972, EC 4.1.1.37). Catalysed by uroporphyrinogen decarboxylase: GYMC52_0588.
- Heme => Heme O. Heme + H2O + trans,trans-Farnesyl diphosphate <=> Heme O + Diphosphate (R07411, EC 2.5.1.141). Catalysed by heme o synthase: GYMC52_0981.
- Heme O => Heme A. Heme O + H2O + 2 Acceptor <=> Heme A + 2 Reduced acceptor (R07412, EC 1.17.99.9). Catalysed by heme a synthase: GYMC52_0980.
- Cob(I)alamin => Cobamide coenzyme. ATP + Cob(I)alamin <=> Triphosphate + Cobamide coenzyme (R01492, EC 2.5.1.17). Catalysed by cob(I)alamin adenosyltransferase: GYMC52_2237; cob(I)alamin adenosyltransferase: GYMC52_1734.
- L-Threonine O-3-phosphate => D-1-Aminopropan-2-ol O-phosphate. L-Threonine O-3-phosphate <=> D-1-Aminopropan-2-ol O-phosphate + CO2 (R06530, EC 4.1.1.81). Catalysed by threonine-phosphate decarboxylase: GYMC52_2242.
- Cobinamide => Adenosyl cobinamide. ATP + Cobinamide <=> Triphosphate + Adenosyl cobinamide (R07268, EC 2.5.1.17). Catalysed by cob(I)alamin adenosyltransferase: GYMC52_2237; cob(I)alamin adenosyltransferase: GYMC52_1734.

This pathway is Porphyrin metabolism - Geobacillus sp. Y412MC52.
KEGG pathway gya00860
Class: Metabolism > Metabolism of cofactors and vitamins

Porphyrins are a group of chemical compounds with the backbone ring structure consisting of four linked pyrrole units. Metal complexes of porphyrins, as well as those of corrinoids with the one-carbon shorter ring structure, play important biological roles. They include iron-containing heme, magnesium-containing chlorophyll, nickel-containing coenzyme F430 and cobalt-containing cobamide (such as vitamin B12 coenzyme) as shown in this map.

## Modules complete in this genome
- Cobalamin biosynthesis, cobyrinate a,c-diamide => cobalamin (M00122)
- Siroheme biosynthesis, glutamyl-tRNA => siroheme (M00846)
- Heme biosynthesis, bacteria, glutamyl-tRNA => coproporphyrin III => heme (M00926)
